A KEGG organism pathway
Organism: Sporomusa acidovorans (Prokaryotes > Bacteria > other Bacillota > Sporomusa)
Genes are placed on KEGG's reference pathway by orthology. The organism may not use every step.
Only part of this genome's gene assignments is listed here.

Reactions
  Malonyl-CoA + Acyl-carrier protein => Malonyl-[acyl-carrier protein]. Malonyl-CoA + Acyl-carrier protein <=> CoA + Malonyl-[acyl-carrier protein] (R01626, EC 2.3.1.39). Catalysed by [acyl-carrier-protein] S-malonyltransferase: fabD (SPACI_025600).
  Apo-[acyl-carrier protein] => Acyl-carrier protein. CoA + Apo-[acyl-carrier protein] <=> Adenosine 3',5'-bisphosphate + Acyl-carrier protein (R01625, EC 2.7.8.7). Catalysed by holo-[acyl-carrier protein] synthase: acpS (SPACI_014110).

This pathway is Mycolic acid biosynthesis - Sporomusa acidovorans.
KEGG pathway sacv00074
Class: Metabolism > Lipid metabolism
